(R)-pantothenate biosynthesis in Tautonia plasticadhaerens

Class: Cofactor biosynthesis. Proteins placed by automatic annotation (unreviewed entries).

Sub-pathway: (R)-pantoate from 3-methyl-2-oxobutanoate
Step 1 of 2: 3-methyl-2-oxobutanoate hydroxymethyltransferase (EC 2.1.2.11). Genes: panB (ElP_08700, A0A518GWQ7)
  (6R)-5,10-methylene-5,6,7,8-tetrahydrofolate + 3-methyl-2-oxobutanoate + H2O = 2-dehydropantoate + (6S)-5,6,7,8-tetrahydrofolate [RHEA:11824]
Step 2 of 2: 2-dehydropantoate 2-reductase (EC 1.1.1.169). Genes: panE_1 (ElP_07310, A0A518GWF4), panE_2 (ElP_34220, A0A518H3W2)
  (R)-pantoate + NADP(+) = 2-dehydropantoate + NADPH + H(+) [RHEA:16233]

Sub-pathway: beta-alanine from L-aspartate
Step 1 of 1: aspartate 1-decarboxylase (EC 4.1.1.11). Genes: panD (ElP_31040, A0A518H2Y8)
  L-aspartate + H(+) = beta-alanine + CO2 [RHEA:19497]

Sub-pathway: (R)-pantothenate from (R)-pantoate and beta-alanine
Step 1 of 1: pantoate--beta-alanine ligase (AMP-forming) (EC 6.3.2.1). Genes: panC (ElP_31050, A0A518H2Y7)
  (R)-pantoate + beta-alanine + ATP = (R)-pantothenate + AMP + diphosphate + H(+) [RHEA:10912]
